Heparin biosynthesis in Branchiostoma belcheri

Class: Glycan metabolism. Proteins placed by automatic annotation (unreviewed entries).

Member: heparosan-N-sulfate-glucuronate 5-epimerase (EC 5.1.3.17). Genes: LOC109471711 (A0A6P4Z6D4)
  [heparosan-N-sulfate](n) = [heparan-N-sulfate](n) [RHEA:20197]
Other members. Genes: LOC109478277 (A0A6P4ZMQ2)
